Glycerol degradation via glycerol kinase pathway in Epicoccum nigrum

Class: Polyol metabolism. Proteins placed by automatic annotation (unreviewed entries).

Other members. Genes: B5807_01031 (A0A1Y2MDE4)
